Glycolysis in Roseovarius faecimaris

Class: Carbohydrate degradation. Proteins placed by automatic annotation (unreviewed entries).

Sub-pathway: D-glyceraldehyde 3-phosphate and glycerone phosphate from D-glucose
Step 2 of 4: glucose-6-phosphate isomerase (EC 5.3.1.9). Genes: pgi (EI983_07990, A0A6I6INI1)
  alpha-D-glucose 6-phosphate = beta-D-fructose 6-phosphate [RHEA:11816]

Sub-pathway: D-glyceraldehyde 3-phosphate from glycerone phosphate
Step 1 of 1: triose-phosphate isomerase (EC 5.3.1.1). Genes: tpiA (EI983_10475, A0A6I6IS04)
  D-glyceraldehyde 3-phosphate = dihydroxyacetone phosphate [RHEA:18585]

Sub-pathway: pyruvate from D-glyceraldehyde 3-phosphate
Step 2 of 5: phosphoglycerate kinase (EC 2.7.2.3). Genes: pgk (EI983_10835, A0A6I6J1V7)
  (2R)-3-phosphoglycerate + ATP = (2R)-3-phospho-glyceroyl phosphate + ADP [RHEA:14801]
Step 3 of 5: phosphoglycerate mutase (2,3-diphosphoglycerate-dependent) (EC 5.4.2.11); phosphoglycerate mutase (2,3-diphosphoglycerate-independent) (EC 5.4.2.12). Genes: gpmI (EI983_02130, A0A6I6IJY6)
  (2R)-2-phosphoglycerate = (2R)-3-phosphoglycerate [RHEA:15901]
Step 4 of 5: phosphopyruvate hydratase (EC 4.2.1.11). Genes: eno (EI983_08005, A0A6I6J043)
  (2R)-2-phosphoglycerate = phosphoenolpyruvate + H2O [RHEA:10164]
Step 5 of 5: pyruvate kinase (EC 2.7.1.40). Genes: pyk (EI983_00480, A0A6I6IL98)
  pyruvate + ATP = phosphoenolpyruvate + ADP + H(+) [RHEA:18157]

Not placed at a step:
Other members. Genes: EI983_10855 (A0A6I6IR96)
